Trehalose biosynthesis in Nocardioides albidus

Class: Glycan biosynthesis. Proteins placed by automatic annotation (unreviewed entries).

Member: trehalose-phosphatase (EC 3.1.3.12). Genes: otsB (FHP29_10470, A0A5C4VZ07)
  alpha,alpha-trehalose 6-phosphate + H2O = alpha,alpha-trehalose + phosphate [RHEA:23420]
